Ligand: FZD8
Organism: Macaca mulatta

Receptors in cell-cell communication lists:
- CKAP4: listed by ConnectomeDB2025; inferred from the human pair; PMID 28893174